One subsystem of EMBL GEMs Paracoccus isoporae DSM 22220, a genome-scale metabolic model of Paracoccus isoporae DSM 22220: 3 reactions and 4 genes.
The model file names no subsystems; reactions are grouped by the subsystem or pathway that their identifiers have in BiGG, VMH, KEGG or MetaCyc, so a group may be only a fragment of its pathway.

1. ACP1 FMN, EC 3.1.3.2
   FMN + H2O -> Phosphate + Riboflavin  (cytosol)
   Genes: WP_090524819.1

2. GTP cyclohydrolase II
   GTP + 3 H2O -> Formate + 2 H+ + Diphosphate + 2 5 Diamino 6 hydroxy 4 5 phosphoribosylamino pyrimidine  (cytosol)
   Genes: WP_090521571.1 or WP_090522132.1

3. Diaminohydroxyphosphoribosylaminopyrimidine deaminase
   H+ + H2O + 2 5 Diamino 6 hydroxy 4 5 phosphoribosylamino pyrimidine -> 5-Amino-6-(5'-phosphoribosylamino)uracil + Ammonium  (cytosol)
   Genes: WP_090521490.1

Genes: WP_090524819.1, WP_090521490.1, WP_090521571.1, WP_090522132.1

Subsystem: Riboflavin metabolism